Organism: Roseicyclus mahoneyensis. Proteins placed by automatic annotation (unreviewed entries).

Sub-pathway: (R)-lactate from methylglyoxal
Step 2 of 2: hydroxyacylglutathione hydrolase (EC 3.1.2.6). Genes: gloB (C7455_10733, A0A316GHN1)
  an S-(2-hydroxyacyl)glutathione + H2O = a 2-hydroxy carboxylate + glutathione + H(+) [RHEA:21864]

Pathway: methylglyoxal degradation (secondary metabolite metabolism) in Roseicyclus mahoneyensis.
